Organism: Runella rosea. Proteins placed by automatic annotation (unreviewed entries).

Member: 3-hydroxyacyl-CoA dehydrogenase (EC 1.1.1.35). Genes: DR864_17575 (A0A344TLA3), DR864_26120 (A0A344TQP6)
  a (3S)-3-hydroxyacyl-CoA + NAD(+) = a 3-oxoacyl-CoA + NADH + H(+) [RHEA:22432]
Other members. Genes: DR864_04890 (A0A344TEP5)

Pathway: fatty acid beta-oxidation (lipid metabolism) in Runella rosea.
